# Vancomycin resistance - Dyella japonica
KEGG pathway dja01502
Organism: Dyella japonica (Prokaryotes > Bacteria > other Gammaproteobacteria > Dyella)
Genes are placed on KEGG's reference pathway by orthology. The organism may not use every step.
Class: Human Diseases > Drug resistance: antimicrobial

[Genes]
HY57_05625: peptidase M15 [K08641; EC 3.4.13.22]
HY57_06325: D-alanine--D-alanine ligase [K01921; EC 6.3.2.4]
HY57_09385: alanine racemase [K01775; EC 5.1.1.1]
HY57_06300: UDP-N-acetylmuramoyl-tripeptide--D-alanyl-D-alanine ligase [K01929; EC 6.3.2.10]
HY57_06305: phospho-N-acetylmuramoyl-pentapeptide-transferase [K01000; EC 2.7.8.13]
murG (HY57_06315): UDP-diphospho-muramoylpentapeptide beta-N-acetylglucosaminyltransferase [K02563; EC 2.4.1.227]
